L-proline biosynthesis in Schinkia azotoformans LMG 9581

Class: Amino-acid biosynthesis. Proteins placed by automatic annotation (unreviewed entries).

Sub-pathway: L-glutamate 5-semialdehyde from L-glutamate
Step 1 of 2: glutamate 5-kinase (EC 2.7.2.11). Genes: proB (BAZO_04365, K6DK88)
  L-glutamate + ATP = L-glutamyl 5-phosphate + ADP [RHEA:14877]
Step 2 of 2: glutamate-5-semialdehyde dehydrogenase (EC 1.2.1.41). Genes: proA (BAZO_04360, K6D7Q9)
  L-glutamate 5-semialdehyde + phosphate + NADP(+) = L-glutamyl 5-phosphate + NADPH + H(+) [RHEA:19541]

Sub-pathway: L-glutamate 5-semialdehyde from L-ornithine
Step 1 of 1: ornithine aminotransferase (EC 2.6.1.13). Genes: rocD (BAZO_06534, K6DI94)
  a 2-oxocarboxylate + L-ornithine = L-glutamate 5-semialdehyde + an L-alpha-amino acid [RHEA:13877]

Sub-pathway: L-proline from L-glutamate 5-semialdehyde
Step 1 of 1: pyrroline-5-carboxylate reductase (EC 1.5.1.2). Genes: proC (BAZO_14429, K6BZ71)
  L-proline + NAD(+) = (S)-1-pyrroline-5-carboxylate + NADH + 2 H(+) [RHEA:14105]
  L-proline + NADP(+) = (S)-1-pyrroline-5-carboxylate + NADPH + 2 H(+) [RHEA:14109]
Step 1 of 1: pyrroline-5-carboxylate reductase (EC 1.5.1.2). Genes: proC (BAZO_19138, K6CSA3)
  L-proline + NADP(+) = (S)-1-pyrroline-5-carboxylate + NADPH + 2 H(+) [RHEA:14109]
  L-proline + NAD(+) = (S)-1-pyrroline-5-carboxylate + NADH + 2 H(+) [RHEA:14105]
